Base excision repair - Methanobrevibacter olleyae
KEGG pathway mol03410
Organism: Methanobrevibacter olleyae (Prokaryotes > Archaea > Methanobacteriota > Methanobrevibacter)
Derived from the reference map by orthology, which does not show that the pathway is active here.
Class: Genetic Information Processing > Replication and repair

## Genes
- YLM1_1534: 8-oxoguanine DNA glycosylase Ogg [K03660; EC 3.2.2.-, 4.2.99.18]
- YLM1_1065: endonuclease III Nth [K10773; EC 3.2.2.-, 4.2.99.18]
- YLM1_1835: uracil-DNA glycosylase Ung [K03648; EC 3.2.2.27]
- YLM1_1506: DNA polymerase sliding clamp subunit PCNA family Pcn [K04802]
- YLM1_0053: flap endonuclease Fen [K04799; EC 3.1.-.-]
- YLM1_0121: ATP-dependent DNA ligase DnlI [K10747; EC 6.5.1.1, 6.5.1.6, 6.5.1.7]
- YLM1_1801: DNA-3-methyladenine glycosylase I Tag [K01246; EC 3.2.2.20]
- YLM1_1043: exodeoxyribonuclease III Xth [K01142; EC 3.1.11.2]
- YLM1_0750: exodeoxyribonuclease III Xth [K01142; EC 3.1.11.2]
- YLM1_1310: endonuclease IV [K01151; EC 3.1.21.2]
- YLM1_1722: ssDNA exonuclease RecJ [K07462; EC 3.1.-.-]
- YLM1_1033: single-stranded DNA exonuclease RecJ related protein [K07462; EC 3.1.-.-]
